Protoporphyrin-IX biosynthesis in Candidatus Methylacidithermus pantelleriae

Class: Porphyrin-containing compound metabolism. Proteins placed by automatic annotation (unreviewed entries).

Sub-pathway: 5-aminolevulinate from L-glutamyl-tRNA(Glu)
Step 1 of 2: glutamyl-tRNA reductase (EC 1.2.1.70). Genes: hemA (MPNT_20104, A0A8J2BHX0)
  (S)-4-amino-5-oxopentanoate + tRNA(Glu) + NADP(+) = L-glutamyl-tRNA(Glu) + NADPH + H(+) [RHEA:12344]
Step 2 of 2: glutamate-1-semialdehyde 2,1-aminomutase (EC 5.4.3.8). Genes: hemL (MPNT_30082, A0A8J2BQF4)
  (S)-4-amino-5-oxopentanoate = 5-aminolevulinate [RHEA:14265]

Sub-pathway: coproporphyrinogen-III from 5-aminolevulinate
Step 1 of 4: porphobilinogen synthase (EC 4.2.1.24). Genes: hemB (MPNT_170018, A0A8J2BNR2)
  2 5-aminolevulinate = porphobilinogen + 2 H2O + H(+) [RHEA:24064]
